Organism: Eutrema salsugineum
Source: PlantRegMap
Method: promoter motif matches that lie in conserved elements or pass the FunTFBS conservation filter

Targets with a functional binding site (FunTFBS) (76):
Thhalv10002385m.g, Thhalv10002472m.g, Thhalv10003173m.g, Thhalv10003870m.g, Thhalv10003930m.g, Thhalv10004241m.g, Thhalv10004460m.g, Thhalv10004637m.g, Thhalv10005770m.g, Thhalv10005967m.g, Thhalv10006291m.g, Thhalv10006890m.g, Thhalv10007149m.g, Thhalv10007328m.g, Thhalv10007356m.g, Thhalv10007946m.g, Thhalv10007967m.g, Thhalv10007982m.g, Thhalv10008197m.g, Thhalv10008228m.g, Thhalv10009273m.g, Thhalv10009681m.g, Thhalv10009787m.g, Thhalv10012694m.g, Thhalv10013287m.g,
Thhalv10013774m.g, Thhalv10014107m.g, Thhalv10014186m.g, Thhalv10014325m.g, Thhalv10014364m.g, Thhalv10014541m.g, Thhalv10014602m.g, Thhalv10015465m.g, Thhalv10015740m.g, Thhalv10015871m.g, Thhalv10016123m.g, Thhalv10016287m.g, Thhalv10016417m.g, Thhalv10016685m.g, Thhalv10017150m.g, Thhalv10017183m.g, Thhalv10017775m.g, Thhalv10018288m.g, Thhalv10018656m.g, Thhalv10018946m.g, Thhalv10019242m.g, Thhalv10019254m.g, Thhalv10019452m.g, Thhalv10019971m.g, Thhalv10020042m.g,
Thhalv10020092m.g, Thhalv10020137m.g, Thhalv10020306m.g, Thhalv10020466m.g, Thhalv10020734m.g, Thhalv10021029m.g, Thhalv10021092m.g, Thhalv10021402m.g, Thhalv10021788m.g, Thhalv10021990m.g, Thhalv10022821m.g, Thhalv10023333m.g, Thhalv10023558m.g, Thhalv10024702m.g, Thhalv10024750m.g, Thhalv10025098m.g, Thhalv10025634m.g, Thhalv10025761m.g, Thhalv10026227m.g, Thhalv10027037m.g, Thhalv10027332m.g, Thhalv10027782m.g, Thhalv10027805m.g, Thhalv10028400m.g, Thhalv10028698m.g,
Thhalv10028803m.g

Targets with a motif in a conserved element (221):
Thhalv10023900m.g, Thhalv10001981m.g, Thhalv10025979m.g, Thhalv10008504m.g, Thhalv10019944m.g, Thhalv10002543m.g, Thhalv10018941m.g, Thhalv10015364m.g, Thhalv10007482m.g, Thhalv10017713m.g, Thhalv10026320m.g, Thhalv10010028m.g, Thhalv10019915m.g, Thhalv10020404m.g, Thhalv10010478m.g, Thhalv10025775m.g, Thhalv10010203m.g, Thhalv10015302m.g, Thhalv10017965m.g, Thhalv10011583m.g, Thhalv10020153m.g, Thhalv10006090m.g, Thhalv10003590m.g, Thhalv10006547m.g, Thhalv10004021m.g,
Thhalv10013349m.g, Thhalv10015459m.g, Thhalv10026871m.g, Thhalv10012480m.g, Thhalv10013907m.g, Thhalv10020907m.g, Thhalv10006088m.g, Thhalv10024714m.g, Thhalv10015611m.g, Thhalv10029266m.g, Thhalv10003657m.g, Thhalv10018241m.g, Thhalv10020168m.g, Thhalv10028829m.g, Thhalv10021729m.g, Thhalv10016687m.g, Thhalv10014539m.g, Thhalv10011883m.g, Thhalv10008846m.g, Thhalv10017096m.g, Thhalv10026514m.g, Thhalv10025026m.g, Thhalv10019953m.g, Thhalv10015075m.g, Thhalv10016387m.g,
Thhalv10008125m.g, Thhalv10018000m.g, Thhalv10018625m.g, Thhalv10007582m.g, Thhalv10016998m.g, Thhalv10023593m.g, Thhalv10016266m.g, Thhalv10018265m.g, Thhalv10029315m.g, Thhalv10010582m.g, Thhalv10018683m.g, Thhalv10013407m.g, Thhalv10026328m.g, Thhalv10010333m.g, Thhalv10019774m.g, Thhalv10023564m.g, Thhalv10019441m.g, Thhalv10024874m.g, Thhalv10000626m.g, Thhalv10019652m.g, Thhalv10026675m.g, Thhalv10028623m.g, Thhalv10005495m.g, Thhalv10014436m.g, Thhalv10004314m.g,
Thhalv10019265m.g, Thhalv10000961m.g, Thhalv10001914m.g, Thhalv10028992m.g, Thhalv10002587m.g, Thhalv10006169m.g, Thhalv10008208m.g, Thhalv10021400m.g, Thhalv10017199m.g, Thhalv10010434m.g, Thhalv10019346m.g, Thhalv10029065m.g, Thhalv10004312m.g, Thhalv10006095m.g, Thhalv10027621m.g, Thhalv10018516m.g, Thhalv10004810m.g, Thhalv10006280m.g, Thhalv10006191m.g, Thhalv10028875m.g, Thhalv10007499m.g, Thhalv10026916m.g, Thhalv10018751m.g, Thhalv10004568m.g, Thhalv10006955m.g,
Thhalv10006654m.g, Thhalv10007661m.g, Thhalv10010856m.g, Thhalv10011502m.g, Thhalv10029025m.g, Thhalv10000032m.g, Thhalv10012306m.g, Thhalv10008026m.g, Thhalv10006631m.g, Thhalv10015159m.g, Thhalv10018352m.g, Thhalv10004448m.g, Thhalv10014558m.g, Thhalv10004442m.g, Thhalv10008247m.g, Thhalv10018755m.g, Thhalv10021809m.g, Thhalv10008965m.g, Thhalv10008518m.g, Thhalv10005710m.g, Thhalv10018523m.g, Thhalv10018840m.g, Thhalv10022168m.g, Thhalv10025554m.g, Thhalv10004777m.g,
Thhalv10022641m.g, Thhalv10014431m.g, Thhalv10016505m.g, Thhalv10019262m.g, Thhalv10003773m.g, Thhalv10020273m.g, Thhalv10004516m.g, Thhalv10020379m.g, Thhalv10019420m.g, Thhalv10021014m.g, Thhalv10013736m.g, Thhalv10013887m.g, Thhalv10007242m.g, Thhalv10023545m.g, Thhalv10025733m.g, Thhalv10007440m.g, Thhalv10022332m.g, Thhalv10021240m.g, Thhalv10010885m.g, Thhalv10010158m.g, Thhalv10016715m.g, Thhalv10005235m.g, Thhalv10000004m.g, Thhalv10000043m.g, Thhalv10004869m.g,
Thhalv10010417m.g, Thhalv10012481m.g, Thhalv10001614m.g, Thhalv10026034m.g, Thhalv10005724m.g, Thhalv10015250m.g, Thhalv10005051m.g, Thhalv10004786m.g, Thhalv10016268m.g, Thhalv10012782m.g, Thhalv10017151m.g, Thhalv10008408m.g, Thhalv10010440m.g, Thhalv10026152m.g, Thhalv10029012m.g, Thhalv10014621m.g, Thhalv10006085m.g, Thhalv10016894m.g, Thhalv10025944m.g, Thhalv10021213m.g, Thhalv10006081m.g, Thhalv10028789m.g, Thhalv10006472m.g, Thhalv10013341m.g, Thhalv10017410m.g,
Thhalv10016594m.g, Thhalv10008371m.g, Thhalv10013463m.g, Thhalv10013505m.g, Thhalv10002409m.g, Thhalv10014568m.g, Thhalv10003581m.g, Thhalv10029473m.g, Thhalv10008422m.g, Thhalv10026475m.g, Thhalv10018334m.g, Thhalv10021063m.g, Thhalv10022555m.g, Thhalv10010636m.g, Thhalv10027618m.g, Thhalv10024681m.g, Thhalv10006194m.g, Thhalv10024346m.g, Thhalv10009826m.g, Thhalv10009553m.g, Thhalv10008517m.g, Thhalv10014817m.g, Thhalv10005027m.g, Thhalv10016643m.g, Thhalv10008349m.g,
Thhalv10025559m.g, Thhalv10005173m.g, Thhalv10009150m.g, Thhalv10008048m.g, Thhalv10004528m.g, Thhalv10027118m.g, Thhalv10019352m.g, Thhalv10007148m.g, Thhalv10025711m.g, Thhalv10016645m.g, Thhalv10011458m.g, Thhalv10013465m.g, Thhalv10016600m.g, Thhalv10016863m.g, Thhalv10007011m.g, Thhalv10003742m.g, Thhalv10008066m.g, Thhalv10019012m.g, Thhalv10013021m.g, Thhalv10007675m.g, Thhalv10016651m.g

Regulon: Thhalv10000220m.g targets
